Lipoprotein biosynthesis (signal peptide cleavage) in Leptospira congkakensis

Class: Protein modification. Proteins placed by automatic annotation (unreviewed entries).

Other members. Genes: lspA (EHQ69_11090, A0A4Z1AHC1)
